Cellular respiration > oxidative phosphorylation > cytochrome c oxidase complex > accessory assembly components
Cucumis sativus L., MapMan bin assignment (PLAZA 5.0)

Identifier: 2.4.5.2
Parent bin: Cellular respiration > oxidative phosphorylation > cytochrome c oxidase complex
Child terms with annotated genes: Cellular respiration > oxidative phosphorylation > cytochrome c oxidase complex > accessory assembly components > component COX11 (4); Cellular respiration > oxidative phosphorylation > cytochrome c oxidase complex > accessory assembly components > component COX14 (1); Cellular respiration > oxidative phosphorylation > cytochrome c oxidase complex > accessory assembly components > component COX15 (1); Cellular respiration > oxidative phosphorylation > cytochrome c oxidase complex > accessory assembly components > component COX16 (1); Cellular respiration > oxidative phosphorylation > cytochrome c oxidase complex > accessory assembly components > component COX17 (1); Cellular respiration > oxidative phosphorylation > cytochrome c oxidase complex > accessory assembly components > membrane insertase component COX18/Oxa1 (1); Cellular respiration > oxidative phosphorylation > cytochrome c oxidase complex > accessory assembly components > component COX19 (1); Cellular respiration > oxidative phosphorylation > cytochrome c oxidase complex > accessory assembly components > component SURF1 (1); Cellular respiration > oxidative phosphorylation > cytochrome c oxidase complex > accessory assembly components > metallochaperone component HCC/SCO1 (2)

Cellular respiration > oxidative phosphorylation > cytochrome c oxidase complex > accessory assembly components > component COX11 (4):
CsaV3_UNG144100 CsaV3_4G004740 CsaV3_UNG216460 CsaV3_UNG141080

Cellular respiration > oxidative phosphorylation > cytochrome c oxidase complex > accessory assembly components > component COX14 (1):
- CsaV3_1G008140

Cellular respiration > oxidative phosphorylation > cytochrome c oxidase complex > accessory assembly components > component COX15 (1):
- CsaV3_4G008160

Cellular respiration > oxidative phosphorylation > cytochrome c oxidase complex > accessory assembly components > component COX16 (1):
- CsaV3_5G036210

Cellular respiration > oxidative phosphorylation > cytochrome c oxidase complex > accessory assembly components > component COX17 (1):
CsaV3_3G006320

Cellular respiration > oxidative phosphorylation > cytochrome c oxidase complex > accessory assembly components > membrane insertase component COX18/Oxa1 (1):
CsaV3_4G006570

Cellular respiration > oxidative phosphorylation > cytochrome c oxidase complex > accessory assembly components > component COX19 (1):
CsaV3_7G033550

Cellular respiration > oxidative phosphorylation > cytochrome c oxidase complex > accessory assembly components > component SURF1 (1):
- CsaV3_1G007220

Cellular respiration > oxidative phosphorylation > cytochrome c oxidase complex > accessory assembly components > metallochaperone component HCC/SCO1 (2):
- CsaV3_6G045530
- CsaV3_4G026320
